MapMan bin: RNA biosynthesis > transcriptional regulation > transcriptional repression > LEUNIG-SEUSS repressor complex
Species: Lolium perenne
Database: MapMan bin assignment (PLAZA 5.0)
Identifier: 15.5.51.6
Parent bin: RNA biosynthesis > transcriptional regulation > transcriptional repression
Child terms with annotated genes: RNA biosynthesis > transcriptional regulation > transcriptional repression > LEUNIG-SEUSS repressor complex > component LUG/LUH (5); RNA biosynthesis > transcriptional regulation > transcriptional repression > LEUNIG-SEUSS repressor complex > adapter component SEU/SLK (5)

RNA biosynthesis > transcriptional regulation > transcriptional repression > LEUNIG-SEUSS repressor complex > component LUG/LUH (5):
V3.Lp_chr6_0G19788, V3.Lp_chr3_0G12930, V3.Lp_chr3_0G1606, V3.Lp_chr3_0G12932, V3.Lp_chr4_0G28

RNA biosynthesis > transcriptional regulation > transcriptional repression > LEUNIG-SEUSS repressor complex > adapter component SEU/SLK (5):
V3.Lp_chr4_0G148, V3.Lp_chr7_0.1G374, V3.Lp_chr4_0G11164, V3.Lp_chr4_0G11166, V3.Lp_chr7_0.1G12196
